Organism: Brassica napus
Source: MapMan bin assignment (PLAZA 5.0)

Genes assigned to this bin (4):
A04p06560, A07p21330, C04p40000, C06p20860

MapMan bin: Lipid metabolism > phytosterol biosynthesis > plant sterol pathway > sterol delta14 reductase
Identifier: 5.5.1.3
Parent bin: Lipid metabolism > phytosterol biosynthesis > plant sterol pathway
